Organism: Naematelia encephala. Proteins placed by automatic annotation (unreviewed entries).

Sub-pathway: 4-aminobenzoate from chorismate
Step 1 of 2: aminodeoxychorismate synthase (EC 2.6.1.85). Genes: BCR39DRAFT_539526 (A0A1Y2AWM7)
  chorismate + L-glutamine = 4-amino-4-deoxychorismate + L-glutamate [RHEA:11672]

Sub-pathway: 7,8-dihydrofolate from 2-amino-4-hydroxy-6-hydroxymethyl-7,8-dihydropteridine diphosphate and 4-aminobenzoate
Step 1 of 2: dihydropteroate synthase (EC 2.5.1.15); 2-amino-4-hydroxy-6-hydroxymethyldihydropteridine diphosphokinase (EC 2.7.6.3). Genes: BCR39DRAFT_554181 (A0A1Y2AF01)
  (7,8-dihydropterin-6-yl)methyl diphosphate + 4-aminobenzoate = 7,8-dihydropteroate + diphosphate [RHEA:19949]
  6-hydroxymethyl-7,8-dihydropterin + ATP = (7,8-dihydropterin-6-yl)methyl diphosphate + AMP + H(+) [RHEA:11412]

Pathway: tetrahydrofolate biosynthesis (cofactor biosynthesis) in Naematelia encephala.
